Organism: Selenomonas sputigena ATCC 35185. Proteins placed by automatic annotation (unreviewed entries).

Sub-pathway: L-valine from pyruvate
Step 1 of 4: acetolactate synthase (EC 2.2.1.6). Genes: Selsp_1232 (C9LTI8), Selsp_1227 (C9LTJ3), Selsp_0445 (C9LXP0), Selsp_0443 (F4EYK8)
  2 pyruvate + H(+) = (2S)-2-acetolactate + CO2 [RHEA:25249]
Step 2 of 4: ketol-acid reductoisomerase (NADP(+)) (EC 1.1.1.86); ketol-acid reductoisomerase [NAD(P)(+)] (EC 1.1.1.383). Genes: ilvC (Selsp_1231, C9LTI9)
  (2R)-2,3-dihydroxy-3-methylbutanoate + NADP(+) = (2S)-2-acetolactate + NADPH + H(+) [RHEA:22068]
  (2R,3R)-2,3-dihydroxy-3-methylpentanoate + NADP(+) = (S)-2-ethyl-2-hydroxy-3-oxobutanoate + NADPH + H(+) [RHEA:13493]
Step 3 of 4: dihydroxy-acid dehydratase (EC 4.2.1.9). Genes: ilvD (Selsp_1158, F4EZX9)
  (2R)-2,3-dihydroxy-3-methylbutanoate = 3-methyl-2-oxobutanoate + H2O [RHEA:24809]
  (2R,3R)-2,3-dihydroxy-3-methylpentanoate = (S)-3-methyl-2-oxopentanoate + H2O [RHEA:27694]
Step 4 of 4: branched-chain-amino-acid transaminase (EC 2.6.1.42). Genes: Selsp_1457 (C9LTG8)
  L-leucine + 2-oxoglutarate = 4-methyl-2-oxopentanoate + L-glutamate [RHEA:18321]
  L-valine + 2-oxoglutarate = 3-methyl-2-oxobutanoate + L-glutamate [RHEA:24813]
  L-isoleucine + 2-oxoglutarate = (S)-3-methyl-2-oxopentanoate + L-glutamate [RHEA:24801]

Pathway: L-valine biosynthesis (amino-acid biosynthesis) in Selenomonas sputigena ATCC 35185.
